Styrene degradation - Arthrobacter sp. PAMC25564
KEGG pathway artp00643
Organism: Arthrobacter sp. PAMC25564 (Prokaryotes > Bacteria > Actinomycetota > Arthrobacter)
Genes are placed on KEGG's reference pathway by orthology. The organism may not use every step.
Class: Metabolism > Xenobiotics biodegradation and metabolism

Reactions
Homogentisate => 4-Maleylacetoacetate. Homogentisate + Oxygen <=> 4-Maleylacetoacetate (R02519, EC 1.13.11.5). Catalysed by homogentisate 1,2-dioxygenase: E5206_13675, E5206_14425.
4-Fumarylacetoacetate => Fumarate + Acetoacetate. Acetoacetate + Fumarate <=> 4-Fumarylacetoacetate + H2O (R01364, EC 3.7.1.2). Catalysed by fumarylacetoacetase: fahA (E5206_13685), fahA (E5206_14450).
Acrylamide => Acrylic acid. Acrylic acid + Ammonia <=> Acrylamide + H2O (R05551, EC 3.5.1.4). Catalysed by amidase: E5206_02235.
3-Vinylcatechol => 2-Hydroxy-6-oxoocta-2,4,7-trienoate. 3-Vinylcatechol + Oxygen <=> 2-Hydroxy-6-oxoocta-2,4,7-trienoate (R05404, EC 1.13.11.2). Catalysed by catechol 2,3-dioxygenase: E5206_04645, E5206_10130.
2-Hydroxy-6-oxoocta-2,4,7-trienoate => Acrylic acid + 2-Hydroxy-2,4-pentadienoate. 2-Hydroxy-6-oxoocta-2,4,7-trienoate + H2O <=> 2-Hydroxy-2,4-pentadienoate + Acrylic acid (R05362, EC 3.7.1.9). Catalysed by 2-hydroxymuconate-semialdehyde hydrolase: E5206_04555, E5206_14585.
Phenylacetaldehyde => Phenylacetic acid. Phenylacetaldehyde + NAD+ + H2O <=> Phenylacetic acid + NADH + H+ (R02536, EC 1.2.1.39). Catalysed by phenylacetaldehyde dehydrogenase: E5206_18240.
2-Phenylacetamide => Phenylacetic acid. 2-Phenylacetamide + H2O <=> Phenylacetic acid + Ammonia (R02540, EC 3.5.1.4). Catalysed by amidase: E5206_02235.
